Pathway: Mismatch repair - Pseudomonas citronellolis
KEGG pathway pcq03430
Organism: Pseudomonas citronellolis (Prokaryotes > Bacteria > other Gammaproteobacteria > Pseudomonas)
The steps and any description are KEGG's general ones. This genome's genes are matched to them by orthology.
Class: Genetic Information Processing > Replication and repair

## Genes
* mutS (PcP3B5_47350): DNA mismatch repair protein MutS [K03555]
* mutL (PcP3B5_57030): DNA mismatch repair protein MutL [K03572]
* uvrD (PcP3B5_02470): DNA helicase II [K03657; EC 5.6.2.4]
* sbcB (PcP3B5_52670): Exodeoxyribonuclease I [K01141; EC 3.1.11.1]
* xseA (PcP3B5_49620): Exodeoxyribonuclease 7 large subunit [K03601; EC 3.1.11.6]
* xseB (PcP3B5_53220): Exodeoxyribonuclease 7 small subunit [K03602; EC 3.1.11.6]
* recJ (PcP3B5_49250): Single-stranded-DNA-specific exonuclease RecJ [K07462; EC 3.1.-.-]
* ssb_1 (PcP3B5_07890): Single-stranded DNA-binding protein [K03111]
* ssb_2 (PcP3B5_13270): Single-stranded DNA-binding protein [K03111]
* PcP3B5_26320: single-stranded DNA-binding protein [K03111]
* dnaE (PcP3B5_47570): DNA polymerase III subunit alpha [K02337; EC 2.7.7.7]
* dnaN (PcP3B5_00020): DNA polymerase III subunit beta [K02338; EC 2.7.7.7]
* dnaX (PcP3B5_24230): DNA polymerase III subunit tau [K02343; EC 2.7.7.7]
* holA (PcP3B5_09030): DNA polymerase III subunit delta [K02340; EC 2.7.7.7]
* holB (PcP3B5_19710): DNA polymerase III subunit delta' [K02341; EC 2.7.7.7]
* dnaQ (PcP3B5_22210): DNA polymerase III subunit epsilon [K02342; EC 2.7.7.7]
* polC (PcP3B5_45360): DNA polymerase III PolC-type [K02342; EC 2.7.7.7]
* holC (PcP3B5_50170): DNA polymerase III subunit chi [K02339; EC 2.7.7.7]
* ligA (PcP3B5_24030): DNA ligase [K01972; EC 6.5.1.2]
* ligB (PcP3B5_58070): DNA ligase B [K01972; EC 6.5.1.2]
